Organism: Hoylesella buccalis ATCC 35310. Proteins placed by automatic annotation (unreviewed entries).

Sub-pathway: acetyl-CoA from acetate
Step 1 of 2: acetate kinase (EC 2.7.2.1). Genes: ackA (HMPREF0650_0921, D1W949)
  acetate + ATP = acetyl phosphate + ADP [RHEA:11352]

Pathway: acetyl-CoA biosynthesis (metabolic intermediate biosynthesis) in Hoylesella buccalis ATCC 35310.
